One subsystem of Fumigatus_GEM (panAsp-GEM), a genome-scale metabolic model of Aspergillus fumigatus: 64 reactions and 30 genes.
The model file names no subsystems; reactions are grouped by the subsystem or pathway that their identifiers have in BiGG, VMH, KEGG or MetaCyc, so a group may be only a fragment of its pathway.

reaction | equation | compartment | EC | gene rule | PMID
XTP pyrophosphohydrolase; XTP diphosphohydrolase (diphosphate-forming) | XTP + H2O -> Xanthosine 5'-phosphate + diphosphate | nucleus | 3.6.1.66, 3.6.1.- | AFUA_5G03450 or AFUA_5G05560 or AFUA_5G06510 | -
2'-Deoxyinosine-5'-triphosphate pyrophosphohydrolase; dITP diphosphohydrolase (diphosphate-forming) | dITP + H2O -> dIMP + diphosphate | cytoplasm | 3.6.1.66, 3.6.1.- | AFUA_5G05560 | -
2'-Deoxyinosine-5'-triphosphate pyrophosphohydrolase; dITP diphosphohydrolase (diphosphate-forming) | dITP + H2O -> dIMP + diphosphate | mitochondrion | 3.6.1.66, 3.6.1.- | AFUA_5G05560 | -
2'-Deoxyuridine 5'-diphosphate:oxidized-thioredoxin 2'-oxidoreductase | UDP + Reduced thioredoxin -> dUDP + H2O + Oxidized thioredoxin | nucleus | 1.17.4.1 | AFUA_4G06690 or AFUA_5G12350 | -
2'-Deoxyuridine 5'-diphosphate:oxidized-thioredoxin 2'-oxidoreductase | UDP + Reduced thioredoxin -> H2O + Oxidized thioredoxin + dUDP | cytoplasm | 1.17.4.1 | AFUA_4G06690 or AFUA_5G12350 | -
ATP:dUDP phosphotransferase | dUDP + ATP <-> dUTP + ADP | cytoplasm | 2.7.4.6 | AFUA_5G03490 | -
dUTP nucleotidohydrolase | H2O + dUTP -> diphosphate + dUMP | cytoplasm | 3.6.1.23, 3.6.1.- | AFUA_1G02890 or AFUA_7G04990 or AFUA_5G05560 or AFUA_3G14580 | -
5,10-Methylenetetrahydrofolate:dUMP C-methyltransferase | dUMP + 5,10-methylenetetrahydrofolate -> dTMP + dihydrofolate | cytoplasm | 2.1.1.45 | AFUA_4G04270 | -
ATP:dTMP phosphotransferase | ATP + dTMP -> ADP + dTDP | cytoplasm | 2.7.4.9, 2.7.4.12 | AFUA_5G03460 | -
ATP:dUMP phosphotransferase | ATP + dUMP -> ADP + dUDP | cytoplasm | 2.7.4.4, 2.7.4.9 | AFUA_5G03460 | -
2'-Deoxyuridine 5'-diphosphate:oxidized-thioredoxin 2'-oxidoreductase | UDP + Reduced thioredoxin -> dUDP + H2O + Oxidized thioredoxin | mitochondrion | 1.17.4.1 | AFUA_4G06690 or AFUA_5G12350 | -
adenosine 3',5'-phosphate 5'-nucleotidohydrolase | 3',5'-cyclic AMP + H2O -> AMP | cytoplasm | 3.1.4.17, 3.1.4.53 | AFUA_1G05230 | -
Guanosine 3',5'-cyclic phosphate 5'-nucleotidohydrolase | 3',5'-cyclic GMP + H2O -> GMP | cytoplasm | 3.1.4.17, 3.1.4.35 | AFUA_1G05230 | -
ATP:GMP phosphotransferase | ATP + GMP -> ADP + GDP | cytoplasm | 2.7.4.8 | AFUA_1G08840 | -
ATP:adenosine 5'-phosphotransferase | adenosine + ATP -> ADP + AMP | cytoplasm | 2.7.1.20, 2.7.1.74 | AFUA_5G06390 | -
ATP diphosphate-lyase (cyclizing; 3',5'-cyclic-AMP-forming) | ATP -> 3',5'-cyclic AMP + diphosphate | nucleus | 4.6.1.1 | AFUA_6G08520 | -
Cytidine aminohydrolase | cytidine + H2O -> uridine + NH3 | cytoplasm | 3.5.4.5 | AFUA_8G02770 | -
ATP:uridine 5'-phosphotransferase | ATP + uridine -> ADP + UMP | cytoplasm | 2.7.1.48, 2.7.1.213 | AFUA_2G05430 | -
GTP:uridine 5'-phosphotransferase | GTP + uridine -> GDP + UMP | cytoplasm | 2.7.1.48 | AFUA_2G05430 | -
GTP:cytidine 5'-phosphotransferase | GTP + cytidine -> GDP + CMP | cytoplasm | 2.7.1.48 | AFUA_2G05430 | -
Deoxyadenosine aminohydrolase | H2O + 2'-deoxyadenosine -> NH3 + 2'-deoxyinosine | cytoplasm | 3.5.4.4 | AFUA_2G09150 or AFUA_1G13240 or AFUA_6G13180 or AFUA_3G15090 | -
Deoxyinosine:orthophosphate ribosyltransferase | phosphate + 2'-deoxyinosine <-> 2-Deoxy-D-ribose 1-phosphate + hypoxanthine | cytoplasm | 2.4.2.1, 2.4.2.4 | AFUA_6G05320 | -
hypoxanthine:NAD+ oxidoreductase | H2O + NAD(+) + hypoxanthine <-> xanthine + NADH | cytoplasm | 1.17.1.4 | AFUA_4G11220 | -
XMP:pyrophosphate phosphoribosyltransferase | xanthine + 5-phospho-alpha-D-ribose 1-diphosphate -> Xanthosine 5'-phosphate + diphosphate | cytoplasm | 2.4.2.8, 2.4.2.22 | AFUA_4G04550 | -
IMP:diphosphate phospho-D-ribosyltransferase | 5-phospho-alpha-D-ribose 1-diphosphate + hypoxanthine -> diphosphate + IMP | cytoplasm | 2.4.2.8 | AFUA_4G04550 | -
inosine:phosphate alpha-D-ribosyltransferase | phosphate + inosine <-> hypoxanthine + alpha-D-ribose 1-phosphate | cytoplasm | 2.4.2.1, 2.4.2.15 | AFUA_6G05320 | -
adenosine:phosphate alpha-D-ribosyltransferase | phosphate + adenosine <-> adenine + alpha-D-ribose 1-phosphate | cytoplasm | 2.4.2.1 | AFUA_6G05320 | -
AMP:diphosphate phospho-D-ribosyltransferase | 5-phospho-alpha-D-ribose 1-diphosphate + adenine -> diphosphate + AMP | cytoplasm | 2.4.2.7, 2.4.2.8 | AFUA_7G02310 | -
Deoxyadenosine:orthophosphate ribosyltransferase | 2'-deoxyadenosine + phosphate <-> adenine + 2-Deoxy-D-ribose 1-phosphate | cytoplasm | 2.4.2.1 | AFUA_6G05320 | -
deoxyuridine:orthophosphate 2-deoxy-D-ribosyltransferase; deoxyuridine:orthophosphate ribosyltransferase | phosphate + 2'-deoxyuridine <-> 2-Deoxy-D-ribose 1-phosphate + uracil | cytoplasm | 2.4.2.1, 2.4.2.2, 2.4.2.3, 2.4.2.4 | AFUA_6G05320 | -
UMP:diphosphate phospho-alpha-D-ribosyltransferase | uracil + 5-phospho-alpha-D-ribose 1-diphosphate -> UMP + diphosphate | cytoplasm | 2.4.2.9 | AFUA_2G16200 or AFUA_5G05460 | -
Deoxyguanosine:orthophosphate ribosyltransferase | phosphate + 2'-deoxyguanosine <-> guanine + 2-Deoxy-D-ribose 1-phosphate | cytoplasm | 2.4.2.1, 2.4.2.4 | AFUA_6G05320 | -
GMP:diphosphate 5-phospho-alpha-D-ribosyltransferase | 5-phospho-alpha-D-ribose 1-diphosphate + guanine -> diphosphate + GMP | cytoplasm | 2.4.2.7, 2.4.2.8, 2.4.2.22 | AFUA_7G02310 | -
guanosine:phosphate alpha-D-ribosyltransferase | guanosine + phosphate <-> guanine + alpha-D-ribose 1-phosphate | cytoplasm | 2.4.2.1, 2.4.2.15 | AFUA_6G05320 | -
deoxycytidine aminohydrolase | deoxycytidine + H2O -> 2'-deoxyuridine + NH3 | cytoplasm | 3.5.4.5 | AFUA_8G02770 | -
deoxycytidine aminohydrolase | deoxycytidine + H2O -> 2'-deoxyuridine + NH3 | mitochondrion | 3.5.4.5 | AFUA_8G02770 | -
deoxyuridine:orthophosphate 2-deoxy-D-ribosyltransferase; deoxyuridine:orthophosphate ribosyltransferase | phosphate + 2'-deoxyuridine <-> uracil + 2-Deoxy-D-ribose 1-phosphate | mitochondrion | 2.4.2.1, 2.4.2.2, 2.4.2.3, 2.4.2.4 | AFUA_6G05320 | -
Deoxyadenosine:orthophosphate ribosyltransferase | 2'-deoxyadenosine + phosphate <-> adenine + 2-Deoxy-D-ribose 1-phosphate | mitochondrion | 2.4.2.1 | AFUA_6G05320 | -
adenosine:phosphate alpha-D-ribosyltransferase | adenosine + phosphate <-> alpha-D-ribose 1-phosphate + adenine | mitochondrion | 2.4.2.1 | AFUA_6G05320 | -
guanosine:phosphate alpha-D-ribosyltransferase | guanosine + phosphate <-> guanine + alpha-D-ribose 1-phosphate | mitochondrion | 2.4.2.1, 2.4.2.15 | AFUA_6G05320 | -
Deoxyguanosine:orthophosphate ribosyltransferase | phosphate + 2'-deoxyguanosine <-> guanine + 2-Deoxy-D-ribose 1-phosphate | mitochondrion | 2.4.2.1, 2.4.2.4 | AFUA_6G05320 | -
Deoxyinosine:orthophosphate ribosyltransferase | phosphate + 2'-deoxyinosine <-> 2-Deoxy-D-ribose 1-phosphate + hypoxanthine | mitochondrion | 2.4.2.1, 2.4.2.4 | AFUA_6G05320 | -
ATP:nicotinamide-nucleotide adenylyltransferase | Nicotinate D-ribonucleotide + ATP -> deamido-NAD(+) + diphosphate | cytoplasm | 2.7.7.1, 2.7.7.18 | AFUA_6G08870 | -
ATP:CDP phosphotransferase | ATP + CDP -> ADP + CTP | cytoplasm | 2.7.4.6 | AFUA_5G03490 | -
ATP:GDP phosphotransferase | ATP + GDP -> ADP + GTP | cytoplasm | 2.7.4.6 | AFUA_5G03490 | -
ATP:UDP phosphotransferase | ATP + UDP -> ADP + UTP | cytoplasm | 2.7.4.6 | AFUA_5G03490 | -
2'-Deoxyadenosine 5'-diphosphate:oxidized-thioredoxin 2'-oxidoreductase | ADP + Reduced thioredoxin -> dADP + H2O + Oxidized thioredoxin | nucleus | 1.17.4.1 | AFUA_4G06690 or AFUA_5G12350 | -
2'-Deoxyadenosine 5'-diphosphate:oxidized-thioredoxin 2'-oxidoreductase | ADP + Reduced thioredoxin -> H2O + dADP + Oxidized thioredoxin | cytoplasm | 1.17.4.1 | AFUA_4G06690 or AFUA_5G12350 | -
2'-Deoxycytidine diphosphate:oxidized-thioredoxin 2'-oxidoreductase | CDP + Reduced thioredoxin -> dCDP + H2O + Oxidized thioredoxin | nucleus | 1.17.4.1 | AFUA_4G06690 or AFUA_5G12350 | -
2'-Deoxycytidine diphosphate:oxidized-thioredoxin 2'-oxidoreductase | CDP + Reduced thioredoxin -> dCDP + H2O + Oxidized thioredoxin | cytoplasm | 1.17.4.1 | AFUA_4G06690 or AFUA_5G12350 | -
ATP:dCMP phosphotransferase | ATP + dCMP <-> ADP + dCDP | cytoplasm | 2.7.4.14, 2.7.4.25 | AFUA_7G03990 | -
2'-Deoxyguanosine 5'-diphosphate:oxidized-thioredoxin 2'-oxidoreductase | GDP + Reduced thioredoxin -> dGDP + H2O + Oxidized thioredoxin | nucleus | 1.17.4.1 | AFUA_4G06690 or AFUA_5G12350 | -
2'-Deoxyguanosine 5'-diphosphate:oxidized-thioredoxin 2'-oxidoreductase | GDP + Reduced thioredoxin -> H2O + Oxidized thioredoxin + dGDP | cytoplasm | 1.17.4.1 | AFUA_4G06690 or AFUA_5G12350 | -
ATP:dGDP phosphotransferase | dGDP + ATP -> ADP + dGTP | cytoplasm | 2.7.4.6 | AFUA_5G03490 | -
2'-Deoxyguanosine 5'-triphosphate diphosphohydrolase | dGTP + H2O -> dGMP + diphosphate | cytoplasm | 3.6.1.- | AFUA_5G05560 | -
Inosine 5'-triphosphate pyrophosphohydrolase | H2O + ITP -> diphosphate + IMP | cytoplasm | 3.6.1.8, 3.6.1.66, 3.6.1.- | AFUA_5G05560 | -
Inosine 5'-triphosphate pyrophosphohydrolase | H2O + ITP -> diphosphate + IMP | mitochondrion | 3.6.1.8, 3.6.1.66, 3.6.1.- | AFUA_5G05560 | -
inosine 5'-monophosphate phosphohydrolase | IMP + H2O -> inosine + phosphate | mitochondrion | 3.1.3.5, 3.1.3.99 | AFUA_4G00970 | -
GTP diphosphohydrolase (diphosphate-forming); Guanosine 5'-triphosphate pyrophosphohydrolase | H2O + GTP -> GMP + diphosphate | cytoplasm | 3.6.1.8, 3.6.1.- | AFUA_5G05560 | -
GTP diphosphohydrolase (diphosphate-forming); Guanosine 5'-triphosphate pyrophosphohydrolase | H2O + GTP -> GMP + diphosphate | mitochondrion | 3.6.1.8, 3.6.1.- | AFUA_5G05560 | -
2'-Deoxyguanosine 5'-triphosphate diphosphohydrolase | dGTP + H2O -> dGMP + diphosphate | mitochondrion | 3.6.1.- | AFUA_5G05560 | -
ATP:dGMP phosphotransferase | dGMP + ATP <-> dGDP + ADP | mitochondrion | 2.7.4.8, 2.7.4.12 | AFUA_1G08840 | -
ATP:dUMP phosphotransferase | dUMP + ATP -> dUDP + ADP | nucleus | 2.7.4.4, 2.7.4.9 | AFUA_5G03460 | -
ATP:cytidine 5'-phosphotransferase | ATP + cytidine -> ADP + CMP | cytoplasm | 2.7.1.48, 2.7.1.213 | AFUA_2G05430 | -

Genes: AFUA_5G03450, AFUA_5G05560, AFUA_5G06510, AFUA_4G11220, AFUA_4G06690, AFUA_5G12350, AFUA_1G05230, AFUA_4G00970, AFUA_7G02310, AFUA_5G06390, AFUA_6G08520, AFUA_8G02770, AFUA_2G05430, AFUA_2G09150, AFUA_1G13240, AFUA_6G13180, AFUA_3G15090, AFUA_1G08840, AFUA_6G05320, AFUA_5G03460, AFUA_1G02890, AFUA_7G04990, AFUA_3G14580, AFUA_4G04550, AFUA_6G08870, AFUA_5G03490, AFUA_4G04270, AFUA_2G16200, AFUA_5G05460, AFUA_7G03990

Subsystem: Nucleotide Salvage Pathway